Organism: Microvirga makkahensis. Proteins placed by automatic annotation (unreviewed entries).

Other members. Genes: cobA (GR328_21045, A0A7X3MVT3)

Pathway: siroheme biosynthesis (porphyrin-containing compound metabolism) in Microvirga makkahensis.
